DVL3
Organism: Homo sapiens

Predicted complexes listed under this subunit:
BLK, DVL3, EPB41L4A [hu.MAP3]
FOXK2, DVL3, EPB41L4A [hu.MAP2]
FOXK1, FOXK2, NXN, DVL3, EPB41L4A [hu.MAP2]